Protein pupylation in Nocardiopsis metallicus

Class: Protein modification. Proteins placed by automatic annotation (unreviewed entries).

Other members. Genes: pafA (HNR07_000835, A0A840WHZ7)
